Organism: Lonicera japonica
Source: MapMan bin assignment (PLAZA 5.0)

Genes assigned to this bin (3):
- Lj2A62T69
- Lj5C100T7
- Lj8A57T59

MapMan bin: Solute transport > carrier-mediated transport > APC superfamily > NCS-2 family > purine transporter (AZG)
Identifier: 24.2.3.3.1
Parent bin: Solute transport > carrier-mediated transport > APC superfamily > NCS-2 family
